MapMan bin: External stimuli response > toxic compounds > arsenic > arsenate reductase (HAC)
Species: Cucumis sativus L.
Database: MapMan bin assignment (PLAZA 5.0)
Identifier: 26.7.2.2
Parent bin: External stimuli response > toxic compounds > arsenic

Genes assigned to this bin (3):
- CsaV3_2G015960
- CsaV3_6G047260
- CsaV3_6G047570
